A KEGG organism pathway
Organism: Streptomyces violaceoruber (Prokaryotes > Bacteria > Actinomycetota > Streptomyces)
Derived from the reference map by orthology, which does not show that the pathway is active here.

Reactions:
* Anthraniloyl-CoA => 2-Methylquinolin-4-ol. Anthraniloyl-CoA + 2 Malonyl-CoA <=> 2-Methylquinolin-4-ol + 3 CO2 + 3 CoA (R12049, EC 2.3.1.-). Catalysed by acyl carrier protein: B1H20_01475, B1H20_09035, B1H20_29305, B1H20_29955, B1H20_30805, B1H20_30875.
* Phosphoenolpyruvate <=> 3-Phosphonopyruvate (R00661, EC 5.4.2.9). Catalysed by phosphoenolpyruvate phosphomutase: B1H20_34190.
* 1-Deoxypentalenate => Pentalenate. 1-Deoxypentalenate + Reduced ferredoxin + Oxygen <=> Pentalenate + Oxidized ferredoxin + H2O (R10158, EC 1.14.15.11). Catalysed by pentalenic acid synthase: B1H20_09560, B1H20_33895.
* O-Phospho-L-serine => N-[(2S)-2-Amino-2-carboxyethyl]-L-glutamate. O-Phospho-L-serine + L-Glutamate <=> N-[(2S)-2-Amino-2-carboxyethyl]-L-glutamate + Orthophosphate (R11705, EC 2.5.1.140). Catalysed by N-(2-amino-2-carboxyethyl)-L-glutamate synthase: B1H20_31940, B1H20_34185.

Name of this pathway: Biosynthesis of various antibiotics - Streptomyces violaceoruber
KEGG pathway svu00998
Class: Metabolism > Biosynthesis of other secondary metabolites
